MDP0000258032 targets
Malus domestica, PlantRegMap

Method: promoter scan with the factor's binding motif, no further support

Genes with the motif in their promoter (539):
MDP0000254883, MDP0000237384, MDP0000229812, MDP0000166914, MDP0000166125, MDP0000201472, MDP0000366530, MDP0000312049, MDP0000265719, MDP0000334381, MDP0000444838, MDP0000408297, MDP0000195974, MDP0000132571, MDP0000151618, MDP0000144597, MDP0000241201, MDP0000828243, MDP0000303819, MDP0000415189, MDP0000296243, MDP0000177256, MDP0000127777, MDP0000146581, MDP0000138433,
MDP0000163728, MDP0000281524, MDP0000816096, MDP0000685087, MDP0000827741, MDP0000549793, MDP0000217947, MDP0000186012, MDP0000132170, MDP0000306144, MDP0000506415, MDP0000777793, MDP0000398470, MDP0000127460, MDP0000433049, MDP0000799619, MDP0000278439, MDP0000256949, MDP0000403438, MDP0000308012, MDP0000628068, MDP0000334040, MDP0000798964, MDP0000124584, MDP0000316843,
MDP0000263444, MDP0000829503, MDP0000138833, MDP0000139035, MDP0000918737, MDP0000228573, MDP0000072427, MDP0000656802, MDP0000320772, MDP0000302984, MDP0000180683, MDP0000320533, MDP0000849420, MDP0000247502, MDP0000817038, MDP0000159423, MDP0000159492, MDP0000315021, MDP0000400761, MDP0000236311, MDP0000153987, MDP0000122337, MDP0000226530, MDP0000348040, MDP0000317633,
MDP0000299180, MDP0000313602, MDP0000927351, MDP0000454694, MDP0000207337, MDP0000303449, MDP0000222564, MDP0000178768, MDP0000416290, MDP0000402014, MDP0000250523, MDP0000263715, MDP0000273951, MDP0000220190, MDP0000333185, MDP0000200518, MDP0000903623, MDP0000167315, MDP0000357883, MDP0000699864, MDP0000300146, MDP0000270106, MDP0000774664, MDP0000129565, MDP0000600123,
MDP0000352666, MDP0000295396, MDP0000813713, MDP0000213910, MDP0000313133, MDP0000851852, MDP0000179138, MDP0000151638, MDP0000318624, MDP0000283028, MDP0000239998, MDP0000122990, MDP0000251291, MDP0000224607, MDP0000320601, MDP0000228252, MDP0000726526, MDP0000243334, MDP0000159742, MDP0000355711, MDP0000235213, MDP0000121185, MDP0000204487, MDP0000566455, MDP0000276227,
MDP0000143678, MDP0000243357, MDP0000313480, MDP0000317901, MDP0000917324, MDP0000315997, MDP0000218968, MDP0000186555, MDP0000613486, MDP0000294559, MDP0000119330, MDP0000306441, MDP0000366906, MDP0000303483, MDP0000319772, MDP0000292077, MDP0000138315, MDP0000613462, MDP0000518506, MDP0000260941, MDP0000162502, MDP0000538039, MDP0000169098, MDP0000731123, MDP0000587160,
MDP0000859983, MDP0000321728, MDP0000159259, MDP0000152179, MDP0000822750, MDP0000552890, MDP0000438728, MDP0000493233, MDP0000262721, MDP0000916966, MDP0000138668, MDP0000263022, MDP0000598628, MDP0000277658, MDP0000291807, MDP0000703867, MDP0000252369, MDP0000692598, MDP0000272272, MDP0000175925, MDP0000279924, MDP0000137234, MDP0000672454, MDP0000259586, MDP0000357374,
MDP0000180566, MDP0000171374, MDP0000819586, MDP0000194053, MDP0000500248, MDP0000631844, MDP0000272650, MDP0000208639, MDP0000302222, MDP0000310094, MDP0000142835, MDP0000227588, MDP0000362177, MDP0000291373, MDP0000251484, MDP0000159875, MDP0000489408, MDP0000328560, MDP0000264773, MDP0000212138, MDP0000292965, MDP0000276596, MDP0000267350, MDP0000258871, MDP0000278157,
MDP0000681817, MDP0000421977, MDP0000278697, MDP0000282278, MDP0000266029, MDP0000021756, MDP0000155219, MDP0000578211, MDP0000140259, MDP0000123418, MDP0000322279, MDP0000326344, MDP0000893506, MDP0000252050, MDP0000153855, MDP0000304632, MDP0000823171, MDP0000223161, MDP0000234766, MDP0000934414, MDP0000894544, MDP0000312752, MDP0000140839, MDP0000202042, MDP0000233922,
MDP0000244965, MDP0000897180, MDP0000358136, MDP0000222491, MDP0000262756, MDP0000176476, MDP0000297773, MDP0000183682, MDP0000207714, MDP0000271770, MDP0000942453, MDP0000461287, MDP0000207110, MDP0000137855, MDP0000285336, MDP0000236298, MDP0000840293, MDP0000145996, MDP0000158607, MDP0000273188, MDP0000164868, MDP0000142679, MDP0000228118, MDP0000119818, MDP0000130874,
MDP0000145847, MDP0000200366, MDP0000216607, MDP0000261721, MDP0000909606, MDP0000702277, MDP0000949494, MDP0000271190, MDP0000144697, MDP0000515800, MDP0000193025, MDP0000205473, MDP0000138792, MDP0000205768, MDP0000733017, MDP0000264371, MDP0000201703, MDP0000169388, MDP0000206482, MDP0000202987, MDP0000290695, MDP0000499738, MDP0000200842, MDP0000930669, MDP0000401034,
MDP0000223771, MDP0000726012, MDP0000172678, MDP0000297059, MDP0000682992, MDP0000257180, MDP0000320646, MDP0000195993, MDP0000285776, MDP0000360939, MDP0000868962, MDP0000149035, MDP0000313504, MDP0000143586, MDP0000223167, MDP0000304842, MDP0000291866, MDP0000207219, MDP0000611653, MDP0000766001, MDP0000351321, MDP0000157932, MDP0000207716, MDP0000888527, MDP0000238640,
MDP0000240829, MDP0000166016, MDP0000159296, MDP0000308086, MDP0000431310, MDP0000206141, MDP0000267899, MDP0000838358, MDP0000268406, MDP0000281940, MDP0000432904, MDP0000142904, MDP0000292490, MDP0000165170, MDP0000197174, MDP0000289236, MDP0000190277, MDP0000139795, MDP0000180167, MDP0000413365, MDP0000501929, MDP0000823038, MDP0000771887, MDP0000519783, MDP0000124883,
MDP0000143661, MDP0000279583, MDP0000947031, MDP0000210557, MDP0000124454, MDP0000762736, MDP0000318530, MDP0000401689, MDP0000124006, MDP0000609991, MDP0000881647, MDP0000335839, MDP0000161386, MDP0000794476, MDP0000300385, MDP0000310561, MDP0000274042, MDP0000353975, MDP0000250948, MDP0000602198, MDP0000121052, MDP0000732626, MDP0000194270, MDP0000204343, MDP0000543544,
MDP0000208635, MDP0000808066, MDP0000627012, MDP0000249098, MDP0000208977, MDP0000350038, MDP0000269150, MDP0000194354, MDP0000203531, MDP0000426862, MDP0000850723, MDP0000187590, MDP0000298729, MDP0000316345, MDP0000793071, MDP0000208510, MDP0000167597, MDP0000696456, MDP0000293915, MDP0000768644, MDP0000149124, MDP0000221844, MDP0000267128, MDP0000121977, MDP0000488258,
MDP0000241023, MDP0000247131, MDP0000261668, MDP0000622728, MDP0000160719, MDP0000929144, MDP0000692823, MDP0000263411, MDP0000121764, MDP0000280994, MDP0000940296, MDP0000378275, MDP0000417799, MDP0000182084, MDP0000265036, MDP0000313469, MDP0000621193, MDP0000164557, MDP0000179839, MDP0000359003, MDP0000262749, MDP0000210333, MDP0000314448, MDP0000160965, MDP0000050082,
MDP0000642609, MDP0000553774, MDP0000663932, MDP0000286169, MDP0000344243, MDP0000221217, MDP0000916573, MDP0000782093, MDP0000899133, MDP0000256979, MDP0000299884, MDP0000233162, MDP0000605632, MDP0000425527, MDP0000254312, MDP0000315579, MDP0000631227, MDP0000269554, MDP0000312565, MDP0000868028, MDP0000940411, MDP0000277055, MDP0000348067, MDP0000187334, MDP0000195554,
MDP0000180837, MDP0000349620, MDP0000563587, MDP0000130738, MDP0000193880, MDP0000864704, MDP0000892057, MDP0000546018, MDP0000193274, MDP0000314295, MDP0000747808, MDP0000137383, MDP0000285038, MDP0000312450, MDP0000197596, MDP0000265033, MDP0000786165, MDP0000921788, MDP0000307996, MDP0000459794, MDP0000291502, MDP0000226879, MDP0000350902, MDP0000268391, MDP0000225510,
MDP0000218344, MDP0000317611, MDP0000119926, MDP0000538003, MDP0000215328, MDP0000134919, MDP0000171683, MDP0000176426, MDP0000385446, MDP0000274485, MDP0000258530, MDP0000333935, MDP0000287689, MDP0000134250, MDP0000286851, MDP0000336546, MDP0000134418, MDP0000261979, MDP0000328856, MDP0000352312, MDP0000276506, MDP0000135450, MDP0000297822, MDP0000226045, MDP0000157067,
MDP0000313226, MDP0000249114, MDP0000133763, MDP0000271690, MDP0000262555, MDP0000313789, MDP0000647479, MDP0000188077, MDP0000312014, MDP0000257307, MDP0000271970, MDP0000344825, MDP0000004558, MDP0000139491, MDP0000261591, MDP0000923024, MDP0000777181, MDP0000445374, MDP0000186511, MDP0000278350, MDP0000180038, MDP0000165980, MDP0000463307, MDP0000143570, MDP0000265543,
MDP0000155018, MDP0000613961, MDP0000154578, MDP0000284706, MDP0000127123, MDP0000157027, MDP0000396445, MDP0000555107, MDP0000269445, MDP0000333884, MDP0000239113, MDP0000655615, MDP0000210306, MDP0000120413, MDP0000296283, MDP0000668095, MDP0000340236, MDP0000759060, MDP0000124884, MDP0000210488, MDP0000528934, MDP0000249074, MDP0000201215, MDP0000205626, MDP0000346798,
MDP0000563776, MDP0000194766, MDP0000266176, MDP0000587047, MDP0000189388, MDP0000257938, MDP0000301908, MDP0000308185, MDP0000257671, MDP0000243257, MDP0000308194, MDP0000870722, MDP0000734422, MDP0000546392
